A KEGG organism pathway
Organism: Marinobacterium rhizophilum (Prokaryotes > Bacteria > other Gammaproteobacteria > Marinobacterium)
Projected from a reference pathway through KEGG orthologs, so not all of it need apply to this organism.
Only part of this genome's gene assignments is listed here.

Reactions
3-Hydroxyanthranilate => Cinnavalininate. 2 3-Hydroxyanthranilate + 4 Oxygen <=> Cinnavalininate + 2 Superoxide + 2 Hydrogen peroxide + 2 H+ (R02670, EC 1.11.1.21). Catalysed by catalase-peroxidase: katG (KDW95_00125).
Indole-3-acetaldehyde => Indole-3-acetate. Indole-3-acetaldehyde + NAD+ + H2O <=> Indole-3-acetate + NADH + H+ (R02678, EC 1.2.1.3). Catalysed by aldehyde dehydrogenase (NAD+): KDW95_04655, KDW95_15460, KDW95_20940.
2-Oxoadipate => Glutaryl-CoA. 2-Oxoadipate + CoA + NAD+ <=> Glutaryl-CoA + CO2 + NADH + H+ (R01933, EC 1.2.1.-). Catalysed by dihydrolipoyl dehydrogenase: lpdA (KDW95_08980); 2-oxoglutarate dehydrogenase E2 component (dihydrolipoamide succinyltransferase): odhB (KDW95_08985).
Glutaryl-CoA => Crotonoyl-CoA. Glutaryl-CoA + Electron-transferring flavoprotein <=> Crotonoyl-CoA + Reduced electron-transferring flavoprotein + CO2 (R02488, EC 1.3.8.6). Catalysed by glutaryl-CoA dehydrogenase: KDW95_00315.
Crotonoyl-CoA => (S)-3-Hydroxybutanoyl-CoA. (S)-3-Hydroxybutanoyl-CoA <=> Crotonoyl-CoA + H2O (R03026, EC 4.2.1.17). Catalysed by enoyl-CoA hydratase: KDW95_00910, KDW95_19685; 3-hydroxyacyl-CoA dehydrogenase / enoyl-CoA hydratase / 3-hydroxybutyryl-CoA epimerase / enoyl-CoA isomerase: fadB (KDW95_03210), fadB (KDW95_12355).
(S)-3-Hydroxybutanoyl-CoA => Acetoacetyl-CoA. (S)-3-Hydroxybutanoyl-CoA + NAD+ <=> Acetoacetyl-CoA + NADH + H+ (R01975, EC 1.1.1.35). Catalysed by 3-hydroxyacyl-CoA dehydrogenase / enoyl-CoA hydratase / 3-hydroxybutyryl-CoA epimerase / enoyl-CoA isomerase: fadB.
Acetoacetyl-CoA => Acetyl-CoA. 2 Acetyl-CoA <=> CoA + Acetoacetyl-CoA (R00238, EC 2.3.1.9). Catalysed by acetyl-CoA C-acetyltransferase: KDW95_01025, KDW95_01165, KDW95_01185, bktB (KDW95_01260), bktB (KDW95_01500), KDW95_01630, KDW95_05110, bktB (KDW95_05655), KDW95_09555, KDW95_16655.
5-Hydroxyindoleacetaldehyde => 5-Hydroxyindoleacetate. 5-Hydroxyindoleacetaldehyde + NAD+ + H2O <=> 5-Hydroxyindoleacetate + H+ + NADH (R04903, EC 1.2.1.3). Catalysed by aldehyde dehydrogenase (NAD+): KDW95_04655, KDW95_15460, KDW95_20940.

Name of this pathway: Tryptophan metabolism - Marinobacterium rhizophilum
KEGG pathway mrz00380
Class: Metabolism > Amino acid metabolism
